Cell cycle organisation > cell cycle control > cyclin-dependent regulation > cyclin activities > cyclin (CYCH)
Vanilla planifolia, MapMan bin assignment (PLAZA 5.0)

Identifier: 13.1.1.1.5
Parent bin: Cell cycle organisation > cell cycle control > cyclin-dependent regulation > cyclin activities

Genes assigned to this bin (3):
- HPP92_024286
- HPP92_001407
- HPP92_024312
